Pathway: Arginine and proline metabolism - Vollenhovia emeryi
KEGG pathway vem00330
Organism: Vollenhovia emeryi (Eukaryotes > Animals > Insects > Hymenoptera)
Genes are placed on KEGG's reference pathway by orthology. The organism may not use every step.
Class: Metabolism > Amino acid metabolism

Polyamine biosynthesis, arginine => ornithine => putrescine (module M00134, complete in this genome)
(1) L-Arginine => L-Ornithine. L-Arginine + H2O <=> L-Ornithine + Urea (R00551, EC 3.5.3.1). Catalysed by arginase: arg (105564286).
(2) L-Ornithine => Putrescine. L-Ornithine <=> Putrescine + CO2 (R00670, EC 4.1.1.17). Catalysed by ornithine decarboxylase: 105561521, 105563991.

Proline biosynthesis, glutamate => proline (module M00015, complete in this genome)
(1) L-Glutamate => L-Glutamyl 5-phosphate. ATP + L-Glutamate <=> ADP + L-Glutamyl 5-phosphate (R00239, EC 2.7.2.11). Catalysed by delta-1-pyrroline-5-carboxylate synthetase: P5CS (105557665).
(2) L-Glutamyl 5-phosphate => L-Glutamate 5-semialdehyde. L-Glutamate 5-semialdehyde + Orthophosphate + NADP+ <=> L-Glutamyl 5-phosphate + NADPH + H+ (R03313, EC 1.2.1.41). Catalysed by delta-1-pyrroline-5-carboxylate synthetase: P5CS.
(3) L-Glutamate 5-semialdehyde <=> (S)-1-Pyrroline-5-carboxylate. L-Glutamate 5-semialdehyde <=> (S)-1-Pyrroline-5-carboxylate + H2O (R03314). Non-enzymatic.
(4) (S)-1-Pyrroline-5-carboxylate <=> L-Proline. Reaction R01251. No gene is listed for this step.

Proline degradation, proline => glutamate (module M00970, complete in this genome)
(1) L-Proline => (S)-1-Pyrroline-5-carboxylate. L-Proline + Quinone <=> (S)-1-Pyrroline-5-carboxylate + Hydroquinone (R01253, EC 1.5.5.2). Catalysed by proline dehydrogenase: slgA (105562802).
(2) (S)-1-Pyrroline-5-carboxylate <=> L-Glutamate 5-semialdehyde. L-Glutamate 5-semialdehyde <=> (S)-1-Pyrroline-5-carboxylate + H2O (R03314). Non-enzymatic.
(3) L-Glutamate 5-semialdehyde => L-Glutamate. L-Glutamate 5-semialdehyde + NADP+ + H2O <=> L-Glutamate + NADPH + H+ (R13148, EC 1.2.1.88). Catalysed by 1-pyrroline-5-carboxylate dehydrogenase: P5CDh1 (105566512).

Polyamine biosynthesis, arginine => agmatine => putrescine => spermidine (module M00133, partly present)
(1) L-Arginine => Agmatine. Reaction R00566. No gene is listed for this step.
(2) Agmatine => Putrescine. Reaction R01157. No gene is listed for this step.
(3) New starting compound: S-Adenosyl-L-methionine => S-Adenosylmethioninamine. S-Adenosyl-L-methionine + H+ <=> S-Adenosylmethioninamine + CO2 (R00178, EC 4.1.1.50). Catalysed by S-adenosylmethionine decarboxylase: SamDC (105567520).
(4) S-Adenosylmethioninamine + Putrescine => Spermidine. S-Adenosylmethioninamine + Putrescine <=> 5'-Methylthioadenosine + Spermidine (R01920, EC 2.5.1.16). Catalysed by spermidine synthase: SpdS (105565512).

Further reactions
N4-Acetylaminobutanal => 4-Acetamidobutanoate. N4-Acetylaminobutanal + NAD+ + H2O <=> 4-Acetamidobutanoate + NADH + H+ (R05050, EC 1.2.1.3). Catalysed by aldehyde dehydrogenase (NAD+): Aldh (105561177), 105563591; aldehyde dehydrogenase family 7 member A1: Aldh7A1 (105566549).
L-Ornithine <=> L-Glutamate 5-semialdehyde. L-Ornithine + 2-Oxoglutarate <=> L-Glutamate 5-semialdehyde + L-Glutamate (R00667, EC 2.6.1.13). Catalysed by ornithine--oxo-acid transaminase: Oat (105563874).
L-Arginine => L-Arginine phosphate. ATP + L-Arginine <=> ADP + L-Arginine phosphate (R00554, EC 2.7.3.3). Catalysed by arginine kinase: Argk1 (105567573).
L-Arginine => N(omega)-Hydroxyarginine. L-Arginine + Oxygen + NADPH + H+ <=> N(omega)-Hydroxyarginine + NADP+ + H2O (R00558, EC 1.14.13.39). Catalysed by nitric-oxide synthase, brain: Nos (105557978).
N(omega)-Hydroxyarginine => Nitric oxide. NADPH + 2 N(omega)-Hydroxyarginine + 2 Oxygen + H+ <=> NADP+ + 2 Nitric oxide + 2 L-Citrulline + 2 H2O (R00111, EC 1.14.13.39). Catalysed by nitric-oxide synthase, brain: Nos.
4-Aminobutanoate => Homocarnosine. Homocarnosine + H2O <=> 4-Aminobutanoate + L-Histidine (R01992, EC 3.4.13.18). Catalysed by cytosolic nonspecific dipeptidase: Cndp2 (105564520).
4-Aminobutyraldehyde => 4-Aminobutanoate. 4-Aminobutyraldehyde + NADP+ + H2O <=> 4-Aminobutanoate + NADPH + H+ (R01986, EC 1.2.1.3). Catalysed by aldehyde dehydrogenase (NAD+): Aldh, 105563591; aldehyde dehydrogenase family 7 member A1: Aldh7A1.
4-Aminobutyraldehyde => 4-Aminobutanoate. 4-Aminobutyraldehyde + NAD+ + H2O <=> 4-Aminobutanoate + NADH + H+ (R02549, EC 1.2.1.3). Catalysed by aldehyde dehydrogenase (NAD+): Aldh, 105563591; aldehyde dehydrogenase family 7 member A1: Aldh7A1.
Putrescine => N-Acetylputrescine. Acetyl-CoA + Putrescine <=> CoA + N-Acetylputrescine (R01154, EC 2.3.1.57). Catalysed by diamine N-acetyltransferase: 105564971.
S-Adenosylmethioninamine + Spermidine => Spermine. S-Adenosylmethioninamine + Spermidine <=> 5'-Methylthioadenosine + Spermine (R02869, EC 2.5.1.22). Catalysed by spermine synthase: Sms (105570564).
Spermine => Spermidine. Spermine + Oxygen + H2O <=> Spermidine + 3-Aminopropanal + Hydrogen peroxide (R09076, EC 1.5.3.16). Catalysed by spermine oxidase: 105559134.
L-Glutamate 5-semialdehyde => L-Glutamate. L-Glutamate 5-semialdehyde + NAD+ + H2O <=> L-Glutamate + NADH + H+ (R00245, EC 1.2.1.88). Catalysed by 1-pyrroline-5-carboxylate dehydrogenase: P5CDh1.
(S)-1-Pyrroline-5-carboxylate => L-Glutamate. (S)-1-Pyrroline-5-carboxylate + NAD+ + 2 H2O <=> L-Glutamate + NADH + H+ (R00707, EC 1.2.1.88). Catalysed by 1-pyrroline-5-carboxylate dehydrogenase: P5CDh1.
L-Proline => Hydroxyproline. L-Proline + 2-Oxoglutarate + Oxygen <=> Hydroxyproline + Succinate + CO2 (R01252, EC 1.14.11.2). Catalysed by prolyl 4-hydroxylase: PH4alphaEFB (105569550).
L-4-Hydroxyglutamate semialdehyde => L-erythro-4-Hydroxyglutamate. L-erythro-4-Hydroxyglutamate + NADH + H+ <=> L-4-Hydroxyglutamate semialdehyde + NAD+ + H2O (R05051, EC 1.2.1.88). Catalysed by 1-pyrroline-5-carboxylate dehydrogenase: P5CDh1.
L-erythro-4-Hydroxyglutamate => (4R)-4-Hydroxy-2-oxoglutarate. L-erythro-4-Hydroxyglutamate + 2-Oxoglutarate <=> (4R)-4-Hydroxy-2-oxoglutarate + L-Glutamate (R05052, EC 2.6.1.1). Catalysed by aspartate aminotransferase: 105558888; aspartate aminotransferase, cytoplasmic: Got1 (105560396); aspartate aminotransferase, mitochondrial: Got2 (105562821).
L-1-Pyrroline-3-hydroxy-5-carboxylate => L-erythro-4-Hydroxyglutamate. L-1-Pyrroline-3-hydroxy-5-carboxylate + NAD+ + 2 H2O <=> L-erythro-4-Hydroxyglutamate + NADH + H+ (R04444, EC 1.2.1.88). Catalysed by 1-pyrroline-5-carboxylate dehydrogenase: P5CDh1.
L-1-Pyrroline-3-hydroxy-5-carboxylate => L-erythro-4-Hydroxyglutamate. L-1-Pyrroline-3-hydroxy-5-carboxylate + NADP+ + 2 H2O <=> L-erythro-4-Hydroxyglutamate + NADPH + H+ (R04445, EC 1.2.1.88). Catalysed by 1-pyrroline-5-carboxylate dehydrogenase: P5CDh1.
D-Proline => 1-Pyrroline-2-carboxylate. D-Proline + Oxygen <=> 1-Pyrroline-2-carboxylate + Hydrogen peroxide (R02894, EC 1.4.3.3). Catalysed by D-amino-acid oxidase: Daao2 (105564605).
Peptide => L-Proline. Peptide + H2O <=> L-Proline + Peptide (R00135, EC 3.4.11.5). Catalysed by cytosol aminopeptidase: 105559906.

Modules complete in this genome
Polyamine biosynthesis, arginine => ornithine => putrescine (M00134)
Proline biosynthesis, glutamate => proline (M00015)
Proline degradation, proline => glutamate (M00970)
Proline metabolism (M00972)
